Clusters of the STRING functional association network
Organism: Chondrus crispus

Mixed, incl. Pumilio-like repeats, and CBF/Mak21 family: R7Q612_CHOCR, R7Q8W1_CHOCR, R7QA33_CHOCR, R7QQT0_CHOCR, S0F2V0_CHOCR
Preribosome, small subunit precursor: R7QGC9_CHOCR, R7QJX4_CHOCR, R7QKI5_CHOCR, R7QLS4_CHOCR, R7QN80_CHOCR
Ribosome localization, and Ras GTPase GNL1-like: EIF6, R7QIK8_CHOCR, R7QNK4_CHOCR, R7QSX5_CHOCR, S0F306_CHOCR
Mixed, incl. Pumilio RNA-binding repeat, and Domain of unknown function DUF4217: R7Q9J4_CHOCR, R7QAI6_CHOCR, R7QFR3_CHOCR, R7QIL2_CHOCR, R7QQD7_CHOCR, R7QSB0_CHOCR
Box H/ACA RNP complex, and PUA domain: R7Q3X0_CHOCR, R7Q4G1_CHOCR, R7QCR1_CHOCR, R7QEQ3_CHOCR, R7QJ02_CHOCR
tRNA methylation, and DUS-like, FMN-binding domain: R7Q149_CHOCR, R7Q1Y3_CHOCR, R7Q4C6_CHOCR, R7Q4J7_CHOCR, R7Q5C0_CHOCR, R7Q7M1_CHOCR, R7QE02_CHOCR, R7QGK6_CHOCR, R7QJ95_CHOCR, R7QJI5_CHOCR, R7QMB7_CHOCR, R7QN42_CHOCR, R7QPD8_CHOCR, R7QPP6_CHOCR, R7QRE0_CHOCR, R7QRR2_CHOCR, S0F2U7_CHOCR
tRNA methylation: R7Q4C6_CHOCR, R7Q4J7_CHOCR, R7Q5C0_CHOCR, R7QE02_CHOCR, R7QGK6_CHOCR, R7QJI5_CHOCR, R7QMB7_CHOCR, R7QN42_CHOCR, R7QPD8_CHOCR, R7QPP6_CHOCR, R7QRE0_CHOCR, R7QRR2_CHOCR
tRNA methyltransferase complex, and tRNA (guanine-N7-)-methyltransferase activity: R7QJI5_CHOCR, R7QMB7_CHOCR, R7QPP6_CHOCR, R7QRE0_CHOCR, R7QRR2_CHOCR
mRNA decay by 3 to 5 exoribonuclease: R7Q4K1_CHOCR, R7Q6M9_CHOCR, R7Q6U6_CHOCR, R7QA44_CHOCR, R7QED0_CHOCR, R7QJA2_CHOCR, R7QL42_CHOCR, R7QR11_CHOCR, R7QSD7_CHOCR, R7QSX7_CHOCR, S0F3W1_CHOCR
Ski complex: R7Q6M9_CHOCR, R7QJA2_CHOCR, R7QL42_CHOCR, R7QSD7_CHOCR, S0F3W1_CHOCR
Elongator holoenzyme complex: R7Q495_CHOCR, R7Q853_CHOCR, R7Q856_CHOCR, R7QDP4_CHOCR, R7QVV3_CHOCR
Carbonate dehydratase activity: R7Q4B7_CHOCR, R7Q584_CHOCR, R7QGM2_CHOCR, R7QQ63_CHOCR, R7QTH7_CHOCR
FKBP-type peptidyl-prolyl cis-trans isomerase, and aminoacyl-tRNA hydrolase activity: R7Q9L7_CHOCR, R7QDZ1_CHOCR, R7QFA0_CHOCR, R7QGU9_CHOCR, R7QHV0_CHOCR, R7QK44_CHOCR, R7QQ79_CHOCR, R7QT15_CHOCR, R7QV03_CHOCR, S0F3J6_CHOCR
FKBP-type peptidyl-prolyl cis-trans isomerase: R7QDZ1_CHOCR, R7QFA0_CHOCR, R7QK44_CHOCR, R7QV03_CHOCR, S0F3J6_CHOCR
Mixed, incl. 3-5 exonuclease activity, and tRNA 3-terminal CCA addition: R7Q2V0_CHOCR, R7Q9S5_CHOCR, R7QBW0_CHOCR, R7QEI2_CHOCR, R7QGJ6_CHOCR, R7QIL0_CHOCR, R7QK87_CHOCR, R7QL61_CHOCR, R7QMQ5_CHOCR, R7QNU1_CHOCR, R7QPD4_CHOCR, R7QR64_CHOCR, S0F308_CHOCR
Mixed, incl. DNA polymerase A, and DNA primase activity: R7QGJ6_CHOCR, R7QIL0_CHOCR, R7QMQ5_CHOCR, R7QPD4_CHOCR, R7QR64_CHOCR, S0F308_CHOCR
tRNA 3-terminal CCA addition, and Mitochondrial RNA 3-end processing: R7Q2V0_CHOCR, R7QEI2_CHOCR, R7QK87_CHOCR, R7QL61_CHOCR, R7QNU1_CHOCR
RNA modification, and Endoplasmic reticulum vesicle transporter: R7Q3J9_CHOCR, R7Q4A0_CHOCR, R7Q6D5_CHOCR, R7Q7E7_CHOCR, R7Q7V4_CHOCR, R7Q8X5_CHOCR, R7Q9B2_CHOCR, R7QAC0_CHOCR, R7QAD7_CHOCR, R7QAI3_CHOCR, R7QB29_CHOCR, R7QBH9_CHOCR, R7QBJ1_CHOCR, R7QBK7_CHOCR, R7QDJ9_CHOCR, R7QDV9_CHOCR, R7QDY1_CHOCR, R7QE67_CHOCR, R7QEW1_CHOCR, R7QGI5_CHOCR, R7QGQ3_CHOCR, R7QGS8_CHOCR, R7QIE7_CHOCR, R7QJ22_CHOCR, R7QK13_CHOCR, R7QKJ8_CHOCR, R7QLU6_CHOCR, R7QM36_CHOCR, R7QN23_CHOCR, R7QNG3_CHOCR, R7QPW3_CHOCR, R7QR37_CHOCR, R7QR91_CHOCR, R7QRG9_CHOCR, R7QT73_CHOCR, R7QVP3_CHOCR, S0F336_CHOCR, S0F3I9_CHOCR
Mixed, incl. tRNA wobble uridine modification, and Pseudouridine synthase activity: R7Q3J9_CHOCR, R7Q4A0_CHOCR, R7Q6D5_CHOCR, R7Q7V4_CHOCR, R7Q8X5_CHOCR, R7Q9B2_CHOCR, R7QAD7_CHOCR, R7QAI3_CHOCR, R7QBK7_CHOCR, R7QDJ9_CHOCR, R7QE67_CHOCR, R7QEW1_CHOCR, R7QGI5_CHOCR, R7QGQ3_CHOCR, R7QIE7_CHOCR, R7QJ22_CHOCR, R7QK13_CHOCR, R7QKJ8_CHOCR, R7QM36_CHOCR, R7QNG3_CHOCR, R7QPW3_CHOCR, R7QR37_CHOCR, R7QR91_CHOCR, R7QT73_CHOCR, S0F336_CHOCR
Mixed, incl. tRNA wobble uridine modification, and RNA pseudouridylate synthase: R7Q3J9_CHOCR, R7Q4A0_CHOCR, R7Q6D5_CHOCR, R7Q7V4_CHOCR, R7Q9B2_CHOCR, R7QAD7_CHOCR, R7QBK7_CHOCR, R7QE67_CHOCR, R7QEW1_CHOCR, R7QGI5_CHOCR, R7QGQ3_CHOCR, R7QIE7_CHOCR, R7QJ22_CHOCR, R7QK13_CHOCR, R7QKJ8_CHOCR, R7QM36_CHOCR, R7QNG3_CHOCR, R7QPW3_CHOCR, R7QT73_CHOCR, S0F336_CHOCR
RNA pseudouridylate synthase, and SpoU rRNA Methylase family: R7Q9B2_CHOCR, R7QAD7_CHOCR, R7QE67_CHOCR, R7QGQ3_CHOCR, R7QIE7_CHOCR, R7QK13_CHOCR, R7QNG3_CHOCR, R7QPW3_CHOCR, R7QT73_CHOCR, S0F336_CHOCR
Pseudouridine synthase activity, and SpoU rRNA Methylase family: R7Q9B2_CHOCR, R7QK13_CHOCR, R7QNG3_CHOCR, R7QPW3_CHOCR, R7QT73_CHOCR
MnmG, N-terminal domain, and tRNA-specific 2-thiouridylase: R7Q4A0_CHOCR, R7Q6D5_CHOCR, R7Q7V4_CHOCR, R7QEW1_CHOCR, R7QKJ8_CHOCR, R7QM36_CHOCR
GTP diphosphokinase activity, and GTP1/OBG, conserved site: R7Q8X5_CHOCR, R7QAI3_CHOCR, R7QDJ9_CHOCR, R7QR37_CHOCR, R7QR91_CHOCR
Mixed, incl. tRNA methylthiolation, and Queuine tRNA-ribosyltransferase-like: R7Q7E7_CHOCR, R7QAC0_CHOCR, R7QB29_CHOCR, R7QBH9_CHOCR, R7QBJ1_CHOCR, R7QDV9_CHOCR, R7QDY1_CHOCR, R7QGS8_CHOCR, R7QLU6_CHOCR, R7QN23_CHOCR, R7QRG9_CHOCR, R7QVP3_CHOCR, S0F3I9_CHOCR
tRNA methylthiolation, and Sigma-70 factor, region 1.2: R7QBJ1_CHOCR, R7QDV9_CHOCR, R7QLU6_CHOCR, R7QN23_CHOCR, R7QVP3_CHOCR
Queuine tRNA-ribosyltransferase-like, and Nucleoside biosynthetic process: R7QAC0_CHOCR, R7QBH9_CHOCR, R7QDY1_CHOCR, R7QRG9_CHOCR, S0F3I9_CHOCR
Ribonuclease MRP complex, and Protein-arginine omega-N symmetric methyltransferase activity: R7Q5K6_CHOCR, R7Q7U2_CHOCR, R7QD95_CHOCR, R7QDR8_CHOCR, R7QG48_CHOCR, R7QGV5_CHOCR, R7QMN1_CHOCR, R7QNW0_CHOCR, R7QQC1_CHOCR, R7QQM0_CHOCR, R7QRI8_CHOCR
Ribonuclease MRP complex: R7Q7U2_CHOCR, R7QDR8_CHOCR, R7QG48_CHOCR, R7QGV5_CHOCR, R7QRI8_CHOCR
Protein-arginine omega-N symmetric methyltransferase activity, and RIO kinase: R7QD95_CHOCR, R7QMN1_CHOCR, R7QNW0_CHOCR, R7QQC1_CHOCR, R7QQM0_CHOCR
Ulp1 protease family, C-terminal catalytic domain, and Water transport: R7QAV5_CHOCR, R7QBR8_CHOCR, R7QEB2_CHOCR, R7QGW6_CHOCR, R7QHU0_CHOCR, R7QJA5_CHOCR, R7QQJ6_CHOCR
Small nuclear ribonucleoprotein complex, and snRNA binding: R7Q235_CHOCR, R7Q2G9_CHOCR, R7Q4L4_CHOCR, R7Q5E3_CHOCR, R7Q5P1_CHOCR, R7Q621_CHOCR, R7Q666_CHOCR, R7Q6I1_CHOCR, R7Q6T1_CHOCR, R7Q753_CHOCR, R7Q7E9_CHOCR, R7Q9A7_CHOCR, R7Q9S4_CHOCR, R7QAW1_CHOCR, R7QBP1_CHOCR, R7QBS8_CHOCR, R7QC89_CHOCR, R7QCR0_CHOCR, R7QDC6_CHOCR, R7QDE4_CHOCR, R7QDR6_CHOCR, R7QE84_CHOCR, R7QF41_CHOCR, R7QF74_CHOCR, R7QFS3_CHOCR, R7QGI3_CHOCR, R7QGY8_CHOCR, R7QHD4_CHOCR, R7QKP6_CHOCR, R7QLE2_CHOCR, R7QM15_CHOCR, R7QMZ5_CHOCR, R7QN78_CHOCR, R7QNC1_CHOCR, R7QPJ5_CHOCR, R7QPZ7_CHOCR, R7QQB1_CHOCR, R7QQD6_CHOCR, R7QQK6_CHOCR, R7QQT6_CHOCR, R7QQX0_CHOCR, R7QU35_CHOCR, R7QUE7_CHOCR
U2 snRNP, and snRNA binding: R7Q235_CHOCR, R7Q2G9_CHOCR, R7Q4L4_CHOCR, R7Q5E3_CHOCR, R7Q6T1_CHOCR, R7Q753_CHOCR, R7Q9S4_CHOCR, R7QAW1_CHOCR, R7QBP1_CHOCR, R7QC89_CHOCR, R7QCR0_CHOCR, R7QDE4_CHOCR, R7QFS3_CHOCR, R7QGI3_CHOCR, R7QGY8_CHOCR, R7QHD4_CHOCR, R7QKP6_CHOCR, R7QLE2_CHOCR, R7QMZ5_CHOCR, R7QN78_CHOCR, R7QNC1_CHOCR, R7QPJ5_CHOCR, R7QQD6_CHOCR, R7QQT6_CHOCR, R7QQX0_CHOCR, R7QU35_CHOCR, R7QUE7_CHOCR
U2 snRNP, and snRNA binding: R7Q235_CHOCR, R7Q2G9_CHOCR, R7Q4L4_CHOCR, R7Q6T1_CHOCR, R7Q753_CHOCR, R7Q9S4_CHOCR, R7QAW1_CHOCR, R7QBP1_CHOCR, R7QCR0_CHOCR, R7QDE4_CHOCR, R7QGY8_CHOCR, R7QKP6_CHOCR, R7QLE2_CHOCR, R7QMZ5_CHOCR, R7QN78_CHOCR, R7QNC1_CHOCR, R7QPJ5_CHOCR, R7QQD6_CHOCR, R7QQT6_CHOCR, R7QQX0_CHOCR, R7QU35_CHOCR, R7QUE7_CHOCR
U1 snRNP, and snRNA binding: R7Q235_CHOCR, R7Q4L4_CHOCR, R7Q753_CHOCR, R7QCR0_CHOCR, R7QDE4_CHOCR, R7QKP6_CHOCR, R7QLE2_CHOCR, R7QN78_CHOCR, R7QNC1_CHOCR, R7QQD6_CHOCR, R7QQT6_CHOCR, R7QU35_CHOCR
U1 snRNP, and Like-Sm (LSM) domain containing protein, LSm4/SmD1/SmD3: R7QDE4_CHOCR, R7QKP6_CHOCR, R7QLE2_CHOCR, R7QN78_CHOCR, R7QQD6_CHOCR, R7QQT6_CHOCR, R7QU35_CHOCR
U2 snRNP: R7Q6T1_CHOCR, R7Q9S4_CHOCR, R7QBP1_CHOCR, R7QGY8_CHOCR, R7QPJ5_CHOCR
Matrin/U1-C, C2H2-type zinc finger, and Regulation of mRNA splicing, via spliceosome: R7Q5E3_CHOCR, R7QC89_CHOCR, R7QFS3_CHOCR, R7QGI3_CHOCR, R7QHD4_CHOCR
Spliceosomal tri-snRNP complex assembly, and U4/U6 x U5 tri-snRNP complex: R7Q9A7_CHOCR, R7QBS8_CHOCR, R7QDC6_CHOCR, R7QE84_CHOCR, R7QF41_CHOCR, R7QF74_CHOCR, R7QM15_CHOCR, R7QPZ7_CHOCR, R7QQB1_CHOCR, R7QQK6_CHOCR
U5 snRNA binding, and Spliceosome conformational change to release U4 (or U4atac) and U1 (or U11): R7Q9A7_CHOCR, R7QDC6_CHOCR, R7QE84_CHOCR, R7QM15_CHOCR, R7QQB1_CHOCR
